Organism: Companilactobacillus nuruki. Proteins placed by automatic annotation (unreviewed entries).

Sub-pathway: D-galactose 6-phosphate and beta-D-glucose from lactose 6-phosphate
Step 1 of 1: 6-phospho-beta-galactosidase (EC 3.2.1.85). Genes: lacG (CBP76_03335, A0A2N7AVW1), lacG (CBP76_02930, A0A2N7AWH3)
  a 6-phospho-beta-D-galactoside + H2O = D-galactose 6-phosphate + an alcohol [RHEA:24568]

Pathway: lactose degradation (carbohydrate metabolism) in Companilactobacillus nuruki.
